# Multi-process regulation > circadian clock system > morning element regulation > repression factor (TZP)

Organism: Glycine max
Source: MapMan bin assignment (MapMan store resource 533)

Genes assigned to this bin (4):
- LOC100799306 (uncharacterized LOC100799306)
- LOC100811424 (uncharacterized LOC100811424)
- glyma.20g205300
- LOC100798639 (uncharacterized LOC100798639)

Identifier: 27.1.5.4
Parent bin: Multi-process regulation > circadian clock system > morning element regulation
